AGORA2 Grimontia hollisae CIP 101886: Valine, leucine, and isoleucine metabolism
Organism: Grimontia hollisae CIP 101886
26 reactions and 25 genes.
Reactions are grouped by the subsystem they have in other AGORA2 strains.

1. (R)-2,3-Dihydroxy-3-methylpentanoate:NADP+ oxidoreductase, EC 1.1.1.86
   (R)-2,3-Dihydroxy-3-methylpentanoate + NADP+ <=> (R)-3-Hydroxy-3-methyl-2-oxopentanoate + H+ + NADPH  (cytoplasm)
   Genes: g.2925.peg.3329 or g.2925.peg.3329

2. (S)-2-Aceto-2-hydroxybutanoate isomerase, EC 1.1.1.86, 5.4.99.3
   (S)-2-Aceto-2-hydroxybutanoate <=> (R)-3-Hydroxy-3-methyl-2-oxopentanoate  (cytoplasm)
   Genes: g.2925.peg.3329 or g.2925.peg.3329

3. acyl-CoA dehydrogenase (Isobutiryl-CoA), EC 1.3.8.1
   2 isobutyryl-CoA(4-) + O2 => 2 2-Methylprop-2-enoyl-CoA + 2 H2O  (cytoplasm)
   Genes: g.2925.peg.389 or g.2925.peg.2230

4. dihydroxy-acid dehydratase (2,3-dihydroxy-3-methylbutanoate), EC 4.2.1.9
   (R)-2,3-Dihydroxy-3-methylbutanoate => 3-methyl-2-oxobutanoate + H2O  (cytoplasm)
   Genes: 675812.3.75.peg

5. 3-methyl-2-oxobutanoate synthase, EC 2.3.3.13, 4.1.3.12
   3-Carboxy-3-hydroxy-4-methylpentanoate + CoA + H+ <=> 3-methyl-2-oxobutanoate + Acetyl-CoA + H2O  (cytoplasm)
   Genes: 675812.3.2036.peg

6. Valine Transaminase, EC 2.6.1.42, 2.6.1.6
   2-Oxoglutarate + L-valine <=> 3-methyl-2-oxobutanoate + L-glutamate  (cytoplasm)
   Genes: 675812.3.74_18.peg

7. Valine-pyruvate aminotransferase, reversible, EC 2.6.1.66
   Pyruvate + L-valine <=> 3-methyl-2-oxobutanoate + L-alanine  (cytoplasm)
   Genes: 675812.3.113.peg

8. Isoleucine Transaminase, EC 2.6.1.42
   2-Oxoglutarate + L-isoleucine <=> 3-methyl-2-oxopentanoate + L-glutamate  (cytoplasm)
   Genes: 675812.3.74_18.peg

9. 2-oxoisovalerate dehydrogenase (acylating; 3-methyl-2-oxopentanoate), EC 1.2.1.25
   3-methyl-2-oxopentanoate + CoA + NAD+ => 2-methylbutanoyl-CoA(4-) + CO2 + NADH  (cytoplasm)

10. (S)-2-methylbutanoyl-CoA:oxygen 2,3-oxidoreductase, EC 1.3.8.1
   2 2-methylbutanoyl-CoA(4-) + O2 => 2 2-methylcrotonoyl-CoA(4-) + 2 H2O  (cytoplasm)
   Genes: g.2925.peg.2230 or g.2925.peg.389

11. Leucine Transaminase, EC 2.6.1.42, 2.6.1.6, 2.6.1.67
   2-Oxoglutarate + L-leucine <=> 4-methyl-2-oxopentanoate + L-glutamate  (cytoplasm)
   Genes: 675812.3.74_18.peg

12. 2-oxoisovalerate dehydrogenase (acylating; 4-methyl-2-oxopentaoate), EC 1.2.1.25
   4-methyl-2-oxopentanoate + CoA + NAD+ <=> CO2 + Isovaleryl-CoA + NADH  (cytoplasm)

13. Dihydroxy-acid dehydratase (2,3-dihydroxy-3-methylpentanoate), EC 4.2.1.9
   (R)-2,3-Dihydroxy-3-methylpentanoate => 3-methyl-2-oxopentanoate + H2O  (cytoplasm)
   Genes: 675812.3.75.peg

14. 3 hydroxyisobutyrate dehydrogenase, EC 1.1.1.31
   3-hydroxy-2-methylpropanoate + NAD+ => 2-methyl-3-oxopropanoate + H+ + NADH  (cytoplasm)
   Genes: g.2925.peg.2581 or g.2925.peg.96

15. methylmalonate-semialdehyde dehydrogenase, EC 1.2.1.27
   2-methyl-3-oxopropanoate + CoA + NAD+ => CO2 + NADH + Propanoyl-CoA  (cytoplasm)
   Genes: g.2925.peg.928

16. (2R,3S)-3-methylmalate:NAD+ oxidoreductase
   D-erythro-3-Methylmalate + NAD+ => 2-Oxobutanoate + CO2 + NADH  (cytoplasm)
   Genes: 675812.3.2037.peg

17. (S)-2-Aceto-2-hydroxybutanoate pyruvate-lyase (carboxylating), EC 2.2.1.6
   2-Oxobutanoate + Hydroxy ethyl Thiamin diphosphate <=> (S)-2-Aceto-2-hydroxybutanoate + Thiamine diphosphate  (cytoplasm)
   Genes: 675812.3.2030_7.peg or 675812.3.2031_6.peg or 675812.3.72_6.peg or 675812.3.73_7.peg

18. pyruvatethiamin diphosphate acetaldehydetransferase, EC 2.2.1.6
   H+ + Pyruvate + Thiamine diphosphate => CO2 + Hydroxy ethyl Thiamin diphosphate  (cytoplasm)
   Genes: 675812.3.peg.2030 or 675812.3.peg.2031 or 675812.3.peg.72 or 675812.3.peg.73

19. 2-Acetolactate pyruvate-lyase (carboxylating), EC 2.2.1.6
   (S)-2-Acetolactate + Thiamine diphosphate <=> Hydroxy ethyl Thiamin diphosphate + Pyruvate  (cytoplasm)
   Genes: 675812.3.2030_7.peg or 675812.3.2031_6.peg or 675812.3.72_6.peg or 675812.3.73_7.peg

20. Lipoamide synthase, EC 1.2.4.1
   S-Acetyldihydrolipoamide + Thiamine diphosphate => Hydroxy ethyl Thiamin diphosphate + lipoamide  (cytoplasm)
   Genes: g.2925.peg.3435

21. 3-isopropylmalate dehydrogenase (EC 1.1.1.85)
   3-Carboxy-2-hydroxy-4-methylpentanoate + NAD+ <=> 3-Carboxy-4-methyl-2-oxopentanoate + H+ + NADH  (cytoplasm)
   Genes: 675812.3.2037.peg

22. 2-Oxo-4-methyl-3-carboxypentanoate decarboxylation, EC 1.1.1.85
   3-Carboxy-4-methyl-2-oxopentanoate + H+ => 4-methyl-2-oxopentanoate + CO2  (cytoplasm)

23. 3-isopropylmalate dehydratase, EC 4.2.1.33
   3-Carboxy-2-hydroxy-4-methylpentanoate <=> 2-Isopropylmaleate + H2O  (cytoplasm)
   Genes: 675812.3.2038_15.peg or 675812.3.2039_16.peg

24. 2-isopropylmalate hydratase, EC 4.2.1.33
   2-Isopropylmaleate + H2O <=> 3-Carboxy-3-hydroxy-4-methylpentanoate  (cytoplasm)
   Genes: 675812.3.2038_15.peg or 675812.3.2039_16.peg

25. 2-Methylacetyl-CoA thiolase, EC 2.3.1.16
   2-methylacetoacetyl-CoA(4-) + CoA => Acetyl-CoA + Propanoyl-CoA  (cytoplasm)
   Genes: g.2925.peg.2907 or g.2925.peg.629 or g.2925.peg.2552

26. methylmalonate-semialdehyde dehydrogenase (malonic semialdehyde), EC 1.2.1.27
   CoA + 3-oxopropanoate + NAD+ => Acetyl-CoA + CO2 + NADH  (cytoplasm)
   Genes: g.2925.peg.928

Genes: g.2925.peg.3329, 675812.3.2036.peg, 675812.3.2030_7.peg, 675812.3.2031_6.peg, 675812.3.72_6.peg, 675812.3.73_7.peg, 675812.3.peg.2030, 675812.3.peg.2031, 675812.3.peg.72, 675812.3.peg.73, g.2925.peg.2230, g.2925.peg.389, 675812.3.75.peg, g.2925.peg.2581, g.2925.peg.96, 675812.3.74_18.peg, 675812.3.2037.peg, 675812.3.2038_15.peg, 675812.3.2039_16.peg, g.2925.peg.3435, g.2925.peg.2907, g.2925.peg.629, g.2925.peg.2552, g.2925.peg.928, 675812.3.113.peg